Methane metabolism - Agromyces soli
KEGG pathway asoi00680
Organism: Agromyces soli (Prokaryotes > Bacteria > Actinomycetota > Agromyces)
Derived from the reference map by orthology, which does not show that the pathway is active here.
Class: Metabolism > Energy metabolism

[Serine biosynthesis, glycerate-3P => serine (module M00020, complete in this genome)]
1. 3-Phospho-D-glycerate => 3-Phosphonooxypyruvate. 3-Phospho-D-glycerate + NAD+ <=> 3-Phosphonooxypyruvate + NADH + H+ (R01513, EC 1.1.1.95). Catalysed by D-3-phosphoglycerate dehydrogenase / 2-oxoglutarate reductase: MTP13_01060, MTP13_04775, serA (MTP13_12200).
2. 3-Phosphonooxypyruvate => O-Phospho-L-serine. O-Phospho-L-serine + 2-Oxoglutarate <=> 3-Phosphonooxypyruvate + L-Glutamate (R04173, EC 2.6.1.52). Catalysed by phosphoserine aminotransferase: serC (MTP13_10210).
3. O-Phospho-L-serine => L-Serine. O-Phospho-L-serine + H2O <=> L-Serine + Orthophosphate (R00582, EC 3.1.3.3). Catalysed by phosphoserine phosphatase: serB (MTP13_14090).

[F420 biosynthesis, archaea (module M00378, partly present)]
1. 5-Amino-6-(1-D-ribitylamino)uracil => 5-Amino-5-(4-hydroxybenzyl)-6-(D-ribitylimino)-5,6-dihydrouracil. Reaction R12161. No gene is listed for this step.
2. 5-Amino-5-(4-hydroxybenzyl)-6-(D-ribitylimino)-5,6-dihydrouracil => 7,8-Didemethyl-8-hydroxy-5-deazariboflavin. Reaction R12162. No gene is listed for this step.
3. New starting compound: (2S)-2-Phospholactate => (2S)-Lactyl-2-diphospho-5'-guanosine. (2S)-2-Phospholactate + GTP <=> (2S)-Lactyl-2-diphospho-5'-guanosine + Diphosphate (R09397, EC 2.7.7.68). Catalysed by 2-phospho-L-lactate/phosphoenolpyruvate guanylyltransferase: cofC (MTP13_06245).
4. (2S)-Lactyl-2-diphospho-5'-guanosine + 7,8-Didemethyl-8-hydroxy-5-deazariboflavin => Coenzyme F420-0. 7,8-Didemethyl-8-hydroxy-5-deazariboflavin + (2S)-Lactyl-2-diphospho-5'-guanosine <=> Coenzyme F420-0 + GMP (R09398, EC 2.7.8.28). Catalysed by LPPG:FO 2-phospho-L-lactate transferase: cofD (MTP13_06345).
5. Coenzyme F420-0 => Coenzyme F420-1. Coenzyme F420-0 + GTP + L-Glutamate <=> Coenzyme F420-1 + GDP + Orthophosphate (R09399, EC 6.3.2.31). Catalysed by dehydro coenzyme F420 reductase / coenzyme F420-0:L-glutamate ligase / coenzyme F420-1:gamma-L-glutamate ligase: cofE (MTP13_06230).
6. Coenzyme F420-1 => Coenzyme F420. Coenzyme F420-1 + GTP + L-Glutamate <=> Coenzyme F420 + GDP + Orthophosphate (R09400, EC 6.3.2.34). Catalysed by dehydro coenzyme F420 reductase / coenzyme F420-0:L-glutamate ligase / coenzyme F420-1:gamma-L-glutamate ligase: cofE.

[Formaldehyde assimilation, ribulose monophosphate pathway (module M00345, partly present)]
1. D-Ribulose 5-phosphate + Formaldehyde => D-arabino-Hex-3-ulose 6-phosphate. Reaction R05338. No gene is listed for this step.
2. D-arabino-Hex-3-ulose 6-phosphate => D-Fructose 6-phosphate. Reaction R05339. No gene is listed for this step.
3. D-Fructose 6-phosphate => D-Fructose 1,6-bisphosphate. ATP + D-Fructose 6-phosphate <=> ADP + D-Fructose 1,6-bisphosphate (R00756, EC 2.7.1.11). Catalysed by ATP-dependent phosphofructokinase / diphosphate-dependent phosphofructokinase: MTP13_16300.
4. D-Fructose 1,6-bisphosphate <=> D-Glyceraldehyde 3-phosphate. D-Fructose 1,6-bisphosphate <=> Glycerone phosphate + D-Glyceraldehyde 3-phosphate (R01068, EC 4.1.2.13). Catalysed by fructose-bisphosphate aldolase, class II: MTP13_09845, fbaA (MTP13_11165).

[Further reactions]
- Glycine => L-Serine. 5,10-Methylenetetrahydrofolate + Glycine + H2O <=> Tetrahydrofolate + L-Serine (R00945, EC 2.1.2.1). Catalysed by glycine hydroxymethyltransferase: MTP13_09885.
- 2-Phospho-D-glycerate <=> Phosphoenolpyruvate. 2-Phospho-D-glycerate <=> Phosphoenolpyruvate + H2O (R00658, EC 4.2.1.11). Catalysed by enolase 1/2/3: eno (MTP13_17810).
- Phosphoenolpyruvate => Oxaloacetate. Orthophosphate + Oxaloacetate <=> H2O + Phosphoenolpyruvate + CO2 (R00345, EC 4.1.1.31). Catalysed by phosphoenolpyruvate carboxylase: MTP13_01765.
- Oxaloacetate => (S)-Malate. (S)-Malate + NAD+ <=> Oxaloacetate + NADH + H+ (R00342, EC 1.1.1.37). Catalysed by malate dehydrogenase: MTP13_08495.
- Acetate <=> Acetyl phosphate. ATP + Acetate <=> ADP + Acetyl phosphate (R00315, EC 2.7.2.1). Catalysed by acetate kinase: MTP13_10390.
- Acetyl phosphate <=> Acetyl-CoA. Acetyl-CoA + Orthophosphate <=> CoA + Acetyl phosphate (R00230, EC 2.3.1.8). Catalysed by phosphate acetyltransferase: pta (MTP13_10385).
- Acetate <=> Acetyl-CoA. ATP + Acetate + CoA <=> AMP + Diphosphate + Acetyl-CoA (R00235, EC 6.2.1.1). Catalysed by acetyl-CoA synthetase: acs (MTP13_10645).
- (2R)-O-Phospho-3-sulfolactate => (2R)-3-Sulfolactate. (2R)-O-Phospho-3-sulfolactate + H2O <=> (2R)-3-Sulfolactate + Orthophosphate (R05789, EC 3.1.3.71). Catalysed by 2-phosphosulfolactate phosphatase: MTP13_09105.
- (2R)-3-Sulfolactate => 3-Sulfopyruvate. (2R)-3-Sulfolactate + NAD+ <=> 3-Sulfopyruvate + NADH + H+ (R07136, EC 1.1.1.37). Catalysed by malate dehydrogenase: MTP13_08495.
- D-Fructose 1,6-bisphosphate => D-Fructose 6-phosphate. D-Fructose 1,6-bisphosphate + H2O <=> D-Fructose 6-phosphate + Orthophosphate (R00762, EC 3.1.3.11). Catalysed by fructose-1,6-bisphosphatase II: MTP13_11170, glpX (MTP13_11175).
- L-Serine => 5,10-Methylenetetrahydromethanopterin. L-Serine + 5,6,7,8-Tetrahydromethanopterin <=> 5,10-Methylenetetrahydromethanopterin + Glycine + H2O (R09099, EC 2.1.2.1). Catalysed by glycine hydroxymethyltransferase: MTP13_09885.
- 2-Phospho-D-glycerate <=> 3-Phospho-D-glycerate (R01518, EC 5.4.2.11). Catalysed by 2,3-bisphosphoglycerate-dependent phosphoglycerate mutase: MTP13_10040.
- Phosphoenolpyruvate => Enolpyruvoyl-2-diphospho-5'-guanosine. Phosphoenolpyruvate + GTP <=> Enolpyruvoyl-2-diphospho-5'-guanosine + Diphosphate (R12646, EC 2.7.7.105). Catalysed by 2-phospho-L-lactate/phosphoenolpyruvate guanylyltransferase: cofC.
- Enolpyruvoyl-2-diphospho-5'-guanosine + 7,8-Didemethyl-8-hydroxy-5-deazariboflavin => Dehydro coenzyme F420-0. Enolpyruvoyl-2-diphospho-5'-guanosine + 7,8-Didemethyl-8-hydroxy-5-deazariboflavin <=> GMP + Dehydro coenzyme F420-0 (R12648, EC 2.7.8.28). Catalysed by LPPG:FO 2-phospho-L-lactate transferase: cofD.
- Dehydro coenzyme F420-0 => Coenzyme F420-0. Coenzyme F420-0 + FMN <=> Dehydro coenzyme F420-0 + Reduced FMN (R12720, EC 1.3.8.17). Catalysed by dehydro coenzyme F420 reductase / coenzyme F420-0:L-glutamate ligase / coenzyme F420-1:gamma-L-glutamate ligase: cofE.
- S-(Hydroxymethyl)glutathione => S-Formylglutathione. S-(Hydroxymethyl)glutathione + NAD+ <=> S-Formylglutathione + NADH + H+ (R06983, EC 1.1.1.284). Catalysed by S-(hydroxymethyl)glutathione dehydrogenase / alcohol dehydrogenase: MTP13_05740.
- 5,6,7,8-Tetrahydromethanopterin + Formaldehyde => 5,10-Methylenetetrahydromethanopterin. 5,6,7,8-Tetrahydromethanopterin + Formaldehyde <=> 5,10-Methylenetetrahydromethanopterin + H2O (R08058, EC 4.2.1.147). Catalysed by 5,6,7,8-tetrahydromethanopterin hydro-lyase: fae (MTP13_05490).

[Modules complete in this genome]
- Serine biosynthesis, glycerate-3P => serine (M00020)
